One subsystem of AGORA2 Photobacterium angustum S14, a genome-scale metabolic model of Photobacterium angustum S14, version 2.01: 9 reactions and 10 genes.
Reactions are grouped by the subsystem they have in other AGORA2 strains.

1. Acetyl Coenzyme A C-Acetyltransferase, EC 2.3.1.9
   2 Acetyl-CoA <-> Acetoacetyl-CoA + CoA  (cytoplasm)
   Genes: Photobacterium_angustum_S14__.RAST.CDS.3424 or Photobacterium_angustum_S14__.RAST.CDS.1106 or Photobacterium_angustum_S14__.RAST.CDS.355 or Photobacterium_angustum_S14__.RAST.CDS.1106 or Photobacterium_angustum_S14__.RAST.CDS.355 or Photobacterium_angustum_S14__.RAST.CDS.3152

2. anthranilate synthase, EC 4.1.3.27
   chorismate + L-glutamine -> anthranilate + L-glutamate + H+ + Pyruvate  (cytoplasm)
   Genes: Photobacterium_angustum_S14__.RAST.CDS.1313 and Photobacterium_angustum_S14__.RAST.CDS.1312

3. anthranilate phosphoribosyltransferase, EC 2.4.2.18
   anthranilate + 5-Phospho-alpha-D-ribose 1-diphosphate -> Diphosphate + N-(5-Phospho-D-ribosyl)anthranilate  (cytoplasm)
   Genes: Photobacterium_angustum_S14__.RAST.CDS.1311

4. phosphoribosylanthranilate isomerase, EC 5.3.1.24
   N-(5-Phospho-D-ribosyl)anthranilate <-> 1-(2-Carboxyphenylamino)-1-deoxy-D-ribulose 5-phosphate  (cytoplasm)
   Genes: Photobacterium_angustum_S14__.RAST.CDS.1310

5. indole-3-glycerol-phosphate synthase, EC 4.1.1.48
   1-(2-Carboxyphenylamino)-1-deoxy-D-ribulose 5-phosphate + H+ -> C-(3-Indolyl)-glycerol 3-phosphate + CO2 + H2O  (cytoplasm)
   Genes: Photobacterium_angustum_S14__.RAST.CDS.1310

6. tryptophan synthase (indoleglycerol phosphate), EC 4.2.1.20
   C-(3-Indolyl)-glycerol 3-phosphate + L-serine -> Glyceraldehyde 3-phosphate + H2O + L-tryptophan  (cytoplasm)
   Genes: Photobacterium_angustum_S14__.RAST.CDS.1308 and Photobacterium_angustum_S14__.RAST.CDS.1309

7. (1S,2R)-1-C-(indol-3-yl)glycerol 3-phosphate, EC 4.2.1.20
   C-(3-Indolyl)-glycerol 3-phosphate <-> Glyceraldehyde 3-phosphate + Indole  (cytoplasm)
   Genes: Photobacterium_angustum_S14__.RAST.CDS.1308 and Photobacterium_angustum_S14__.RAST.CDS.1309

8. tryptophan synthase (indole), EC 4.2.1.122, 4.2.1.20
   Indole + L-serine -> H2O + L-tryptophan  (cytoplasm)
   Genes: Photobacterium_angustum_S14__.RAST.CDS.1309 and Photobacterium_angustum_S14__.RAST.CDS.1308

9. anthranilate synthase 2, EC 4.1.3.27
   chorismate + Ammonium -> anthranilate + H2O + H+ + Pyruvate  (cytoplasm)
   Genes: Photobacterium_angustum_S14__.RAST.CDS.1313 and Photobacterium_angustum_S14__.RAST.CDS.1312

Subsystem: Tryptophan metabolism